A KEGG organism pathway
Organism: Lactobacillus gallinarum (Prokaryotes > Bacteria > Bacilli > Lactobacillus)
Genes are placed on KEGG's reference pathway by orthology. The organism may not use every step.

[Reaction sequence 1]
(1) L-Aspartate => 4-Phospho-L-aspartate. ATP + L-Aspartate <=> ADP + 4-Phospho-L-aspartate (R00480, EC 2.7.2.4). Catalysed by aspartate kinase: AO203_07240, AO203_09805.
(2) 4-Phospho-L-aspartate => L-Aspartate 4-semialdehyde. L-Aspartate 4-semialdehyde + Orthophosphate + NADP+ <=> 4-Phospho-L-aspartate + NADPH + H+ (R02291, EC 1.2.1.11). Catalysed by aspartate-semialdehyde dehydrogenase: AO203_07275.
(3) L-Aspartate 4-semialdehyde => (2S,4S)-4-Hydroxy-2,3,4,5-tetrahydrodipicolinate. L-Aspartate 4-semialdehyde + Pyruvate <=> (2S,4S)-4-Hydroxy-2,3,4,5-tetrahydrodipicolinate + H2O (R10147, EC 4.3.3.7). Catalysed by 4-hydroxy-tetrahydrodipicolinate synthase: AO203_07260.
(4) (2S,4S)-4-Hydroxy-2,3,4,5-tetrahydrodipicolinate => 2,3,4,5-Tetrahydrodipicolinate. 2,3,4,5-Tetrahydrodipicolinate + NAD+ + H2O <=> (2S,4S)-4-Hydroxy-2,3,4,5-tetrahydrodipicolinate + NADH + H+ (R04198, EC 1.17.1.8). Catalysed by 4-hydroxy-tetrahydrodipicolinate reductase: AO203_07265. Alternatively: 2,3,4,5-Tetrahydrodipicolinate + NADP+ + H2O <=> (2S,4S)-4-Hydroxy-2,3,4,5-tetrahydrodipicolinate + NADPH + H+ (R04199, EC 1.17.1.8). Catalysed by 4-hydroxy-tetrahydrodipicolinate reductase: AO203_07265.
(5) 2,3,4,5-Tetrahydrodipicolinate => N-Acetyl-L-2-amino-6-oxopimelate. 2,3,4,5-Tetrahydrodipicolinate + Acetyl-CoA + H2O <=> N-Acetyl-L-2-amino-6-oxopimelate + CoA (R04364, EC 2.3.1.89). Catalysed by tetrahydrodipicolinate N-acetyltransferase: AO203_07250.
(6) N-Acetyl-L-2-amino-6-oxopimelate => N6-Acetyl-LL-2,6-diaminoheptanedioate. N6-Acetyl-LL-2,6-diaminoheptanedioate + 2-Oxoglutarate <=> N-Acetyl-L-2-amino-6-oxopimelate + L-Glutamate (R04467, EC 2.6.1.-). Catalysed by aminotransferase: AO203_07270, AO203_07635.
(7) N6-Acetyl-LL-2,6-diaminoheptanedioate <=> LL-2,6-Diaminoheptanedioate. N6-Acetyl-LL-2,6-diaminoheptanedioate + H2O <=> Acetate + LL-2,6-Diaminoheptanedioate (R02733, EC 3.5.1.47). Catalysed by N-acetyldiaminopimelate deacetylase: AO203_07255.
(8) LL-2,6-Diaminoheptanedioate <=> meso-2,6-Diaminoheptanedioate (R02735, EC 5.1.1.7). Catalysed by diaminopimelate epimerase: AO203_07235.
(9) meso-2,6-Diaminoheptanedioate => L-Lysine. meso-2,6-Diaminoheptanedioate <=> L-Lysine + CO2 (R00451, EC 4.1.1.20). Catalysed by diaminopimelate decarboxylase: AO203_07245.

[Further reactions]
- meso-2,6-Diaminoheptanedioate => UDP-N-acetylmuramoyl-L-alanyl-gamma-D-glutamyl-meso-2,6-diaminopimelate. ATP + UDP-N-acetylmuramoyl-L-alanyl-D-glutamate + meso-2,6-Diaminoheptanedioate <=> ADP + Orthophosphate + UDP-N-acetylmuramoyl-L-alanyl-gamma-D-glutamyl-meso-2,6-diaminopimelate (R02788, EC 6.3.2.13). Catalysed by UDP-N-acetylmuramoyl-L-alanyl-D-glutamate--2,6-diaminopimelate ligase: AO203_03990.
- UDP-N-acetylmuramoyl-L-alanyl-gamma-D-glutamyl-meso-2,6-diaminopimelate => UDP-N-acetylmuramoyl-L-alanyl-D-glutamyl-6-carboxy-L-lysyl-D-alanyl-D-alanine. ATP + UDP-N-acetylmuramoyl-L-alanyl-gamma-D-glutamyl-meso-2,6-diaminopimelate + D-Alanyl-D-alanine <=> ADP + Orthophosphate + UDP-N-acetylmuramoyl-L-alanyl-D-glutamyl-6-carboxy-L-lysyl-D-alanyl-D-alanine (R04617, EC 6.3.2.10). Catalysed by UDP-N-acetylmuramoyl-tripeptide--D-alanyl-D-alanine ligase: AO203_01620.
- L-Homoserine <=> L-Aspartate 4-semialdehyde. L-Homoserine + NAD+ <=> L-Aspartate 4-semialdehyde + NADH + H+ (R01773, EC 1.1.1.3). Catalysed by homoserine dehydrogenase: AO203_09795.
- L-Homoserine <=> L-Aspartate 4-semialdehyde. L-Homoserine + NADP+ <=> L-Aspartate 4-semialdehyde + NADPH + H+ (R01775, EC 1.1.1.3). Catalysed by homoserine dehydrogenase: AO203_09795.

Name of this pathway: Lysine biosynthesis - Lactobacillus gallinarum
KEGG pathway lgl00300
Class: Metabolism > Amino acid metabolism

[Modules complete in this genome]
- Lysine biosynthesis, acetyl-DAP pathway, aspartate => lysine (M00525)
